Amino acids and related molecules in Paenibacillus massiliensis 2301065 DSM 16942
Subsystem of EMBL GEMs Paenibacillus massiliensis 2301065 DSM 16942, a genome-scale metabolic model of Paenibacillus massiliensis 2301065 DSM 16942. It holds 24 reactions and 20 genes.
The model file names no subsystems; reactions are grouped by the subsystem or pathway that their identifiers have in BiGG, VMH, KEGG or MetaCyc, so a group may be only a fragment of its pathway.

1. Acetylornithine deacetylase (ACODA_1), EC 3.5.1.14, 3.5.1.16
   N2-Acetyl-L-ornithine + H2O => Acetate + L Ornithine  (cytosol)
   Genes: WP_018885510.1

2. N6 acetyl LL 2 6 diaminoheptanedioate amidohydrolase (ADPDA)
   H2O + N6 Acetyl LL 2 6 diaminopimelate <=> LL-2,6-Diaminoheptanedioate + Acetate  (cytosol)
   Genes: WP_018884811.1

3. Ornithine carbamoyltransferase (OCBT_1), EC 2.1.3.3
   Carbamoyl phosphate + L Ornithine <=> L-Citrulline + H+ + Phosphate  (cytosol)
   Genes: WP_018887628.1

4. Ornithine transaminase (ORNTA_1), EC 2.6.1.13
   2-Oxoglutarate + L Ornithine => L-Glutamate + L-Glutamate 5-semialdehyde  (cytosol)
   Genes: WP_018884683.1

5. Acetyl L L diaminopimelate aminotransferase (APTA1i)
   L-Glutamate + N Acetyl L 2 amino 6 oxopimelate => 2-Oxoglutarate + N6 Acetyl LL 2 6 diaminopimelate  (cytosol)
   Genes: WP_018884799.1

6. Histidinol phosphate transaminase (HSTPTr), EC 2.6.1.9
   L-Glutamate + 3-(Imidazol-4-yl)-2-oxopropyl phosphate => 2-Oxoglutarate + H+ + L-Histidinol phosphate  (cytosol)
   Genes: WP_018886227.1 or WP_018888144.1

7. Ornithine transacetylase (ORNTAC_1), EC 2.3.1.35
   N2-Acetyl-L-ornithine + L-Glutamate <=> N-Acetyl-L-glutamate + L Ornithine  (cytosol)
   Genes: WP_025678672.1

8. Tetrahydrodipicolinate acetyltransferase (APATi), EC 2.3.1.-, 2.3.1.89
   Acetyl-CoA + H2O + 2,3,4,5-Tetrahydrodipicolinate => Coenzyme A + N Acetyl L 2 amino 6 oxopimelate  (cytosol)
   Genes: WP_018884812.1

9. Arginase (ARGN_1), EC 3.5.3.1
   L-Arginine + H2O => Urea + L Ornithine  (cytosol)
   Genes: WP_018886474.1

10. Dihydroxy acid dehydratase  2 3 dihydroxy 3 methylpentanoate (DHAD3)
   (R)-2,3-Dihydroxy-3-methylpentanoate => H2O + R 2 Oxo 3 methylpentanoate  (cytosol)
   Genes: WP_018884718.1

11. Isoleucine dehydrogenase (ILEDHr), EC 1.4.1.20, 1.4.1.9
   H2O + L-Isoleucine + Nicotinamide adenine dinucleotide <=> H+ + Nicotinamide adenine dinucleotide - reduced + Ammonium + R 2 Oxo 3 methylpentanoate  (cytosol)

12. 2 3 diketo 5 methylthiopentyl 1 phosphate enolase (DM1PE), EC 3.1.3.77, 5.3.2.5
   2,3-diketo-5-methylthio-1-phosphopentane <=> H+ + 2 hydroxy 3 keto 5 methylthiopentenyl 1 phosphate  (cytosol)
   Genes: WP_018886173.1

13. 2 hydroxy 3 keto 5 methylthiopentenyl 1 phosphate phophatase (HKM1PP)
   H2O + 2 hydroxy 3 keto 5 methylthiopentenyl 1 phosphate => H+ + Phosphate + 1 2 dihydroxy 3 keto 5 methylthiopentene  (cytosol)
   Genes: WP_018886174.1

14. 3 hydroxyisobutyrate dehydrogenase (HIBD)
   Nicotinamide adenine dinucleotide + 3-Hydroxy-2-methylpropanoate => H+ + Nicotinamide adenine dinucleotide - reduced + 2R 2 Methyl 3 oxopropanoate  (cytosol)

15. Imidazole glycerol 3 phosphate synthase (IG3PS_1), EC 2.4.2.-, 4.1.3.-, 4.3.2.
   L-Glutamine + 5-[(5-phospho-1-deoxyribulos-1-ylamino)methylideneamino]-1-(5-phosphoribosyl)imidazole-4-carboxamide => 5-Amino-1-(5-Phospho-D-ribosyl)imidazole-4-carboxamide + D-erythro-1-(Imidazol-4-yl)glycerol 3-phosphate + L-Glutamate + 2 H+  (cytosol)
   Genes: WP_018888146.1

16. Imidazoleglycerol phosphate dehydratase (IGPDH_1), EC 4.2.1.19
   D-erythro-1-(Imidazol-4-yl)glycerol 3-phosphate + H+ => H2O + 3-(Imidazol-4-yl)-2-oxopropyl phosphate  (cytosol)
   Genes: WP_018888143.1

17. Methylmalonate semialdehyde dehydrogenase  acylating (MMSDHir)
   Coenzyme A + Nicotinamide adenine dinucleotide + S Methylmalonate semialdehyde => CO2 + Nicotinamide adenine dinucleotide - reduced + Propanoyl-CoA  (cytosol)
   Genes: WP_018887780.1

18. Phosphoribosyl AMP cyclohydrolase (PRAMPC_1), EC 3.5.4.19
   H+ + H2O + 1-(5-Phosphoribosyl)-AMP => 1-(5-Phosphoribosyl)-5-[(5-phosphoribosylamino)methylideneamino]imidazole-4-carboxamide  (cytosol)
   Genes: WP_018888147.1

19. 5 deoxyribos 5 ylhomocysteinase (RHCYS), EC 4.4.1.21
   H2O + S-Ribosyl-L-homocysteine => L-Homocysteine + D-Ribose  (cytosol)

20. O succinylhomoserine lyase  methanethiol (SHSL3), EC 4.2.99.9
   O-Succinyl-L-homoserine + Methanethiol => H+ + L-Methionine + Succinate  (cytosol)
   Genes: WP_018887835.1

21. L methionine S oxide reductase  H2O2 (METSR_S2)
   Hydrogen peroxide + L-Methionine => H2O + L Methionine S oxide  (cytosol)
   Genes: WP_018887578.1

22. L methionine S oxide reductase  trdrd (METSR_S1), EC 1.8.4.13, 1.8.4.14
   Reduced thioredoxin + L Methionine S oxide => H2O + L-Methionine + Oxidized thioredoxin  (cytosol)
   Genes: WP_018887578.1

23. Tryptophanase  L cysteine (TRPAS1), EC 4.4.1.1, 4.4.1.28, 4.4.1.8
   L-Cysteine + H2O => H+ + Hydrogen sulfide + Ammonium + Pyruvate  (cytosol)
   Genes: WP_018887835.1

24. 2 keto 4 methylthiobutyrate transamination (UNK5)
   L-Aspartate + 2-keto-4-methylthiobutyrate => L-Methionine + Oxaloacetate  (cytosol)
   Genes: WP_025677746.1

Genes: WP_018885510.1, WP_018884811.1, WP_018884812.1, WP_018884799.1, WP_018886474.1, WP_018884718.1, WP_018886173.1, WP_018886174.1, WP_018886227.1, WP_018888144.1, WP_018888146.1, WP_018888143.1, WP_018887578.1, WP_018887780.1, WP_018887628.1, WP_018884683.1, WP_025678672.1, WP_018888147.1, WP_018887835.1, WP_025677746.1